DTDP-L-rhamnose biosynthesis in Gordonia malaquae NBRC 108250

Class: Carbohydrate biosynthesis. Proteins placed by automatic annotation (unreviewed entries).

Other members. Genes: rmlD (GM1_035_00060, M3UZM5)
